MapMan bin: Multi-process regulation > phosphatidylinositol and inositol phosphate system > biosynthesis
Species: Oryza sativa ssp. indica
Database: MapMan bin assignment (PLAZA 5.0)
Identifier: 27.5.1
Parent bin: Multi-process regulation > phosphatidylinositol and inositol phosphate system
Child terms with annotated genes: Multi-process regulation > phosphatidylinositol and inositol phosphate system > biosynthesis > phosphatidylinositol synthase (PIS) (2); Multi-process regulation > phosphatidylinositol and inositol phosphate system > biosynthesis > lyso-phosphatidylinositol acyltransferase (LPIAT) (1); Multi-process regulation > phosphatidylinositol and inositol phosphate system > biosynthesis > myo-inositol-1-phosphate synthase (MIPS) (2); Multi-process regulation > phosphatidylinositol and inositol phosphate system > biosynthesis > phosphatidylinositol kinase activities (32); Multi-process regulation > phosphatidylinositol and inositol phosphate system > biosynthesis > inositol phosphate kinase activities (10)

Multi-process regulation > phosphatidylinositol and inositol phosphate system > biosynthesis > phosphatidylinositol synthase (PIS) (2):
OsR498G0202874400.01, OsR498G0612343300.01

Multi-process regulation > phosphatidylinositol and inositol phosphate system > biosynthesis > lyso-phosphatidylinositol acyltransferase (LPIAT) (1):
- OsR498G0102640000.01

Multi-process regulation > phosphatidylinositol and inositol phosphate system > biosynthesis > myo-inositol-1-phosphate synthase (MIPS) (2):
OsR498G1018558500.01, OsR498G0305374400.01

Multi-process regulation > phosphatidylinositol and inositol phosphate system > biosynthesis > phosphatidylinositol kinase activities (32):
OsR498G0305973900.01, OsR498G0306890800.01, OsR498G0306880300.01, OsR498G0306914000.01, OsR498G0511436300.01, OsR498G0612533500.01, OsR498G1119406000.01, OsR498G0305480000.01, OsR498G0816216300.01, OsR498G0612143000.01, OsR498G0815035700.01, OsR498G0509867800.01, OsR498G0100633700.01, OsR498G0917674800.01, OsR498G0100492600.01, OsR498G0203450200.01, OsR498G1119603400.01, OsR498G0816358000.01, OsR498G1221178100.01, OsR498G0409458800.01, OsR498G0409541500.01, OsR498G0612038400.01, OsR498G1220916400.01, OsR498G0916901800.01, OsR498G0305619900.01,
OsR498G0305974100.01, OsR498G0306123200.01, OsR498G0205026800.01, OsR498G0815726600.01, OsR498G0917412600.01, OsR498G0714888800.01, OsR498G0816126000.01

Multi-process regulation > phosphatidylinositol and inositol phosphate system > biosynthesis > inositol phosphate kinase activities (10):
- OsR498G0203760300.01
- OsR498G0203962500.01
- OsR498G0306971100.01
- OsR498G0305508500.01
- OsR498G0409431000.01
- OsR498G0917807000.01
- OsR498G1019247600.01
- OsR498G1018008200.01
- OsR498G0102092400.01
- OsR498G0306829900.01
